Citrate cycle (TCA cycle) - Clostridium cochlearium
KEGG pathway ccoh00020
Organism: Clostridium cochlearium (Prokaryotes > Bacteria > Clostridia > Clostridium)
Derived from the reference map by orthology, which does not show that the pathway is active here.
Class: Metabolism > Carbohydrate metabolism

Reactions
- Enzyme N6-(dihydrolipoyl)lysine <=> Enzyme N6-(lipoyl)lysine. Enzyme N6-(dihydrolipoyl)lysine + NAD+ <=> Enzyme N6-(lipoyl)lysine + NADH + H+ (R07618, EC 1.8.1.4). Catalysed by dihydrolipoyl dehydrogenase: pdhD (SAMEA4530647_1810).
- Fumarate <=> (S)-Malate. (S)-Malate <=> Fumarate + H2O (R01082, EC 4.2.1.2). Catalysed by fumarate hydratase subunit alpha: ttdA (SAMEA4530647_2258); fumarate hydratase subunit beta: fumB (SAMEA4530647_2257).
- Pyruvate <=> Acetyl-CoA. 2 Reduced ferredoxin + Acetyl-CoA + CO2 + 2 H+ <=> 2 Oxidized ferredoxin + Pyruvate + CoA (R01196, EC 1.2.7.1). Catalysed by pyruvate ferredoxin oxidoreductase alpha subunit: porA_3 (SAMEA4530647_2227); pyruvate ferredoxin oxidoreductase beta subunit: porB (SAMEA4530647_2226); pyruvate ferredoxin oxidoreductase delta subunit: porD (SAMEA4530647_2228); pyruvate ferredoxin oxidoreductase gamma subunit: porC (SAMEA4530647_2229); pyruvate-ferredoxin/flavodoxin oxidoreductase: porA_1 (SAMEA4530647_0951), porA_2 (SAMEA4530647_1526).
- Pyruvate => Oxaloacetate. ATP + Pyruvate + HCO3- <=> ADP + Orthophosphate + Oxaloacetate (R00344, EC 6.4.1.1). Catalysed by pyruvate carboxylase: cfiB (SAMEA4530647_1906).

Modules complete in this genome
- Pyruvate oxidation, pyruvate => acetyl-CoA (M00307)
